Isoprenoid biosynthesis in Parasphaerochaeta coccoides DSM 17374

Genome GCF_000208385.1 (Spirochaetota); 7 of 18 orthologous groups present.

- GldA, Glycerol dehydrogenase (COG0371; EC 1.1.1.6): SPICO_RS07340 (WP_013740037.1, 446 aa)
  glycerol + NAD(+) = dihydroxyacetone + NADH + H(+)
- Dxr, 1-deoxy-D-xylulose 5-phosphate reductoisomerase (COG0743; EC 1.1.1.267): SPICO_RS03555 (WP_013739317.1, 390 aa)
  2-C-methyl-D-erythritol 4-phosphate + NADP(+) = 1-deoxy-D-xylulose 5-phosphate + NADPH + H(+)
- IspD, 2-C-methyl-D-erythritol 4-phosphate cytidylyltransferase (COG1211; EC 2.7.7.60): SPICO_RS08160 (WP_013740195.1, 292 aa)
  2-C-methyl-D-erythritol 4-phosphate + CTP + H(+) = 4-CDP-2-C-methyl-D-erythritol + diphosphate
- IspE, 4-diphosphocytidyl-2-C-methyl-D-erythritol 2-phosphate synthase (COG1947; EC 2.7.1.148): SPICO_RS09750 (WP_013739595.1, 317 aa)
  4-CDP-2-C-methyl-D-erythritol + ATP = 4-CDP-2-C-methyl-D-erythritol 2-phosphate + ADP + H(+)
- IspF, 2-C-methyl-D-erythritol 2,4-cyclodiphosphate synthase (COG0245; EC 4.6.1.12): SPICO_RS08165 (WP_013740196.1, 173 aa)
  4-CDP-2-C-methyl-D-erythritol 2-phosphate = 2-C-methyl-D-erythritol 2,4-cyclic diphosphate + CMP
- IspG, 4-hydroxy-3-methylbut-2-enyl diphosphate synthase IspG/GcpE (COG0821; EC 1.17.7.1;EC 1.17.7.3): SPICO_RS02345 (WP_013739088.1, 350 aa)
  (2E)-4-hydroxy-3-methylbut-2-enyl diphosphate + 2 oxidized [2Fe-2S]-[ferredoxin] + H2O = 2-C-methyl-D-erythritol 2,4-cyclic diphosphate + 2 reduced [2Fe-2S]-[ferredoxin] + H(+); (2E)-4-hydroxy-3-methylbut-2-enyl diphosphate + oxidized [flavodoxin] + H2O + 2 H(+) = 2-C-methyl-D-erythritol 2,4-cyclic diphosphate + reduced [flavodoxin]
- IspH, 4-Hydroxy-3-methylbut-2-enyl diphosphate reductase IspH (COG0761; EC 1.17.7.4): SPICO_RS01050 (WP_169310034.1, 304 aa)
  (1) isopentenyl diphosphate + 2 oxidized [2Fe-2S]-[ferredoxin] + H2O = (2E)-4-hydroxy-3-methylbut-2-enyl diphosphate + 2 reduced [2Fe-2S]-[ferredoxin] + 2 H(+). (2) dimethylallyl diphosphate + 2 oxidized [2Fe-2S]-[ferredoxin] + H2O = (2E)-4-hydroxy-3-methylbut-2-enyl diphosphate + 2 reduced [2Fe-2S]-[ferredoxin] + 2 H(+)
Not found in this genome: GlpA (COG0578), GpsA (COG0240), DAK1 (COG2376), PksG (COG3425), HMG1 (COG1257), ERG12 (COG1577), ERG8 (COG3890), MVD1 (COG3407), Idi (COG1443), LldD (COG1304), IspA (COG0142)
